CCDC59: predicted functional interactions
Reactome functional interaction network. Organism: Homo sapiens.

CCDC59 has a predicted functional interaction (classifier score) with NPM3 (0.90).